MapMan bin: Chromatin organisation > post-translational histone modification > histone lysine methylation > JmjC group histone demethylase activities > histone demethylase (PKDM7)
Species: Aegilops tauschii
Database: MapMan bin assignment (PLAZA 5.0)
Identifier: 12.3.3.8.4
Parent bin: Chromatin organisation > post-translational histone modification > histone lysine methylation > JmjC group histone demethylase activities

Genes assigned to this bin (2):
- AET1Gv21018500
- AET1Gv20321800
